Pathway: Biosynthesis of unsaturated fatty acids - Marinobacter nanhaiticus
KEGG pathway mnk01040
Organism: Marinobacter nanhaiticus (Prokaryotes > Bacteria > other Gammaproteobacteria > Marinobacter)
Projected from a reference pathway through KEGG orthologs, so not all of it need apply to this organism.
Only part of this genome's gene assignments is listed here.
Class: Metabolism > Lipid metabolism

## Reactions
Palmitoyl-CoA => Hexadecanoic acid. Palmitoyl-CoA + H2O <=> CoA + Hexadecanoic acid (R01274, EC 3.1.2.2, 3.1.2.20, 3.1.2.-). Catalysed by acyl-CoA thioesterase I: RE428_28040; acyl-CoA thioesterase II: tesB (RE428_45300).
